Organism: Asparagus officinalis
Source: MapMan bin assignment (PLAZA 5.0)

Genes assigned to this bin (4):
evm.TU.AsparagusV1_08.2252.V1.1, evm.TU.AsparagusV1_05.888.V1.1, evm.TU.AsparagusV1_05.889.V1.1, evm.TU.AsparagusV1_05.1069.V1.1

MapMan bin: Protein biosynthesis > organelle machinery > translation elongation > elongation factor (EF-Ts)
Identifier: 17.7.4.2
Parent bin: Protein biosynthesis > organelle machinery > translation elongation
